A KEGG organism pathway
Organism: Actinobacillus porcitonsillarum (Prokaryotes > Bacteria > other Gammaproteobacteria > Actinobacillus)
Projected from a reference pathway through KEGG orthologs, so not all of it need apply to this organism.

## Reaction sequence 1
1. Ascorbate => L-Ascorbate 6-phosphate. Protein N(pi)-phospho-L-histidine + Ascorbate <=> Protein histidine + L-Ascorbate 6-phosphate (R07671, EC 2.7.1.194). Catalysed by ascorbate PTS system EIIA or EIIAB component: DDU33_02355; ascorbate PTS system EIIB component: DDU33_02350.
2. L-Ascorbate 6-phosphate => 3-Dehydro-L-gulonate 6-phosphate. L-Ascorbate 6-phosphate + H2O <=> 3-Dehydro-L-gulonate 6-phosphate (R07677, EC 3.1.1.-). Catalysed by L-ascorbate 6-phosphate lactonase: DDU33_02345.
3. 3-Dehydro-L-gulonate 6-phosphate => L-Xylulose 5-phosphate. 3-Dehydro-L-gulonate 6-phosphate + H+ <=> L-Xylulose 5-phosphate + CO2 (R07125, EC 4.1.1.85). Catalysed by 3-dehydro-L-gulonate-6-phosphate decarboxylase: ulaD (DDU33_02360).
4. L-Xylulose 5-phosphate => L-Ribulose 5-phosphate. L-Ribulose 5-phosphate <=> L-Xylulose 5-phosphate (R03244, EC 5.1.3.22). Catalysed by L-ribulose-5-phosphate 3-epimerase: DDU33_02335.
5. L-Ribulose 5-phosphate <=> D-Xylulose 5-phosphate (R05850, EC 5.1.3.4). Catalysed by L-ribulose-5-phosphate 4-epimerase: araD (DDU33_02330).

## Further reactions
3-Dehydro-L-gulonate <=> (4R,5S)-4,5,6-Trihydroxy-2,3-dioxohexanoate. 3-Dehydro-L-gulonate + NAD+ <=> (4R,5S)-4,5,6-Trihydroxy-2,3-dioxohexanoate + NADH + H+ (R02637, EC 1.1.1.130). Catalysed by 3-dehydro-L-gulonate 2-dehydrogenase: DDU33_01580.
3-Dehydro-L-gulonate <=> (4R,5S)-4,5,6-Trihydroxy-2,3-dioxohexanoate. 3-Dehydro-L-gulonate + NADP+ <=> (4R,5S)-4,5,6-Trihydroxy-2,3-dioxohexanoate + NADPH + H+ (R02639, EC 1.1.1.130). Catalysed by 3-dehydro-L-gulonate 2-dehydrogenase: DDU33_01580.
3-Dehydro-L-gulonate => 3-Dehydro-L-gulonate 6-phosphate. 3-Dehydro-L-gulonate + ATP <=> 3-Dehydro-L-gulonate 6-phosphate + ADP (R07127, EC 2.7.1.53). Catalysed by L-xylulokinase: DDU33_01550.

The pathway described above: Ascorbate and aldarate metabolism - Actinobacillus porcitonsillarum
KEGG pathway apor00053
Class: Metabolism > Carbohydrate metabolism

## Modules complete in this genome
Ascorbate degradation, ascorbate => D-xylulose-5P (M00550)
